Organism: Paenimyroides marinum. Proteins placed by automatic annotation (unreviewed entries).

Sub-pathway: malonyl-CoA from acetyl-CoA
Step 1 of 1: biotin carboxylase (EC 6.3.4.14). Genes: SAMN02927937_01597 (A0A1H6L9D9)
  N(6)-biotinyl-L-lysyl-[protein] + hydrogencarbonate + ATP = N(6)-carboxybiotinyl-L-lysyl-[protein] + ADP + phosphate + H(+) [RHEA:13501]
Step 1 of 1: acetyl-CoA carboxytransferase (EC 2.1.3.15). Genes: accD (SAMN02927937_01953, A0A1H6LJQ1), accA (SAMN02927937_02200, A0A1H6M6N6)
  N(6)-carboxybiotinyl-L-lysyl-[protein] + acetyl-CoA = N(6)-biotinyl-L-lysyl-[protein] + malonyl-CoA [RHEA:54728]

Not placed at a step:
Other members. Genes: SAMN02927937_00549 (A0A1H6JJT3)

Pathway: malonyl-CoA biosynthesis (lipid metabolism) in Paenimyroides marinum.
